FMN biosynthesis in Sphingobacterium alimentarium

Class: Cofactor biosynthesis. Proteins placed by automatic annotation (unreviewed entries).

Sub-pathway: FMN from riboflavin (ATP route)
Step 1 of 1: riboflavin kinase (EC 2.7.1.26); FAD synthase (EC 2.7.7.2). Genes: EDC17_103512 (A0A4R3VW67)
  riboflavin + ATP = FMN + ADP + H(+) [RHEA:14357]
  FMN + ATP + H(+) = FAD + diphosphate [RHEA:17237]
